# Carbon fixation in photosynthetic organisms - Nitrosomonas communis
KEGG pathway nco00710
Organism: Nitrosomonas communis (Prokaryotes > Bacteria > Betaproteobacteria > Nitrosomonas)
Projected from a reference pathway through KEGG orthologs, so not all of it need apply to this organism.
Class: Metabolism > Energy metabolism

CAM (Crassulacean acid metabolism), dark (module M00168, complete in this genome):
1) Phosphoenolpyruvate + CO2 => Oxaloacetate. Orthophosphate + Oxaloacetate <=> H2O + Phosphoenolpyruvate + CO2 (R00345, EC 4.1.1.31). Catalysed by phosphoenolpyruvate carboxylase: AAW31_09190.
2) Oxaloacetate => (S)-Malate. (S)-Malate + NAD+ <=> Oxaloacetate + NADH + H+ (R00342, EC 1.1.1.37). Catalysed by malate dehydrogenase: AAW31_11350.

Reductive pentose phosphate cycle (Calvin cycle) (module M00165, partly present):
1) CO2 + D-Ribulose 1,5-bisphosphate => 3-Phospho-D-glycerate. D-Ribulose 1,5-bisphosphate + CO2 + H2O <=> 2 3-Phospho-D-glycerate (R00024, EC 4.1.1.39). Catalysed by ribulose-bisphosphate carboxylase large chain: rbcL (AAW31_06725), rbcL (AAW31_13310); ribulose-bisphosphate carboxylase small chain: AAW31_06730, AAW31_13315.
2) 3-Phospho-D-glycerate => 3-Phospho-D-glyceroyl phosphate. ATP + 3-Phospho-D-glycerate <=> ADP + 3-Phospho-D-glyceroyl phosphate (R01512, EC 2.7.2.3). Catalysed by phosphoglycerate kinase: AAW31_12040.
3) 3-Phospho-D-glyceroyl phosphate => D-Glyceraldehyde 3-phosphate. D-Glyceraldehyde 3-phosphate + Orthophosphate + NAD+ <=> 3-Phospho-D-glyceroyl phosphate + NADH + H+ (R01061, EC 1.2.1.12). Catalysed by glyceraldehyde 3-phosphate dehydrogenase (phosphorylating): AAW31_12045.
4) D-Glyceraldehyde 3-phosphate <=> Glycerone phosphate (R01015, EC 5.3.1.1). Catalysed by triosephosphate isomerase (TIM): AAW31_03900.
5) D-Glyceraldehyde 3-phosphate + Glycerone phosphate => D-Fructose 1,6-bisphosphate. D-Fructose 1,6-bisphosphate <=> Glycerone phosphate + D-Glyceraldehyde 3-phosphate (R01068, EC 4.1.2.13). Catalysed by fructose-bisphosphate aldolase, class II: AAW31_06745, AAW31_12030; fructose-bisphosphate aldolase, class I: AAW31_12290.
6) D-Fructose 1,6-bisphosphate => D-Fructose 6-phosphate. Reaction R00762. No gene is listed for this step.
7) D-Fructose 6-phosphate + D-Glyceraldehyde 3-phosphate <=> D-Erythrose 4-phosphate + D-Xylulose 5-phosphate (R01067, EC 2.2.1.1). Catalysed by transketolase: AAW31_00235, AAW31_12050.
8) D-Erythrose 4-phosphate + Glycerone phosphate => Sedoheptulose 1,7-bisphosphate. Sedoheptulose 1,7-bisphosphate <=> Glycerone phosphate + D-Erythrose 4-phosphate (R01829, EC 4.1.2.13). Catalysed by fructose-bisphosphate aldolase, class II: AAW31_06745, AAW31_12030; fructose-bisphosphate aldolase, class I: AAW31_12290.
9) From the product of step 7: D-Erythrose 4-phosphate + D-Fructose 6-phosphate => Sedoheptulose 7-phosphate + D-Glyceraldehyde 3-phosphate. Sedoheptulose 7-phosphate + D-Glyceraldehyde 3-phosphate <=> D-Erythrose 4-phosphate + D-Fructose 6-phosphate (R08575, EC 2.2.1.2). Catalysed by transaldolase: AAW31_09010.
10) From the product of step 8: Sedoheptulose 1,7-bisphosphate => Sedoheptulose 7-phosphate. Reaction R01845. No gene is listed for this step.
11) Sedoheptulose 7-phosphate + D-Glyceraldehyde 3-phosphate <=> D-Ribose 5-phosphate + D-Xylulose 5-phosphate (R01641, EC 2.2.1.1). Catalysed by transketolase: AAW31_00235, AAW31_12050.
12) D-Ribose 5-phosphate <=> D-Ribulose 5-phosphate (R01056, EC 5.3.1.6). Catalysed by ribose 5-phosphate isomerase A: AAW31_18135.
13) From the product of step 11: D-Xylulose 5-phosphate => D-Ribulose 5-phosphate. D-Ribulose 5-phosphate <=> D-Xylulose 5-phosphate (R01529, EC 5.1.3.1). Catalysed by ribulose-phosphate 3-epimerase: AAW31_03085.
14) D-Ribulose 5-phosphate => D-Ribulose 1,5-bisphosphate. ATP + D-Ribulose 5-phosphate <=> ADP + D-Ribulose 1,5-bisphosphate (R01523, EC 2.7.1.19). Catalysed by phosphoribulokinase: AAW31_03460.

Further reactions:
* (S)-Malate <=> Pyruvate + CO2. (S)-Malate + NADP+ <=> Pyruvate + CO2 + NADPH + H+ (R00216, EC 1.1.1.40). Catalysed by malate dehydrogenase (oxaloacetate-decarboxylating)(NADP+): AAW31_18225.

Modules complete in this genome:
* CAM (Crassulacean acid metabolism), dark (M00168)
